UMP biosynthesis via salvage pathway in Aegilops tauschii subsp. strangulata

Class: Pyrimidine metabolism. Proteins placed by automatic annotation (unreviewed entries).

Sub-pathway: UMP from uridine
Step 1 of 1: uridine/cytidine kinase (EC 2.7.1.48). Genes: LOC109752101 (A0A453HK61), LOC109734042 (A0A453L7W3), AET7Gv20635600 (A0A453RMH1)
  uridine + ATP = UMP + ADP + H(+) [RHEA:16825]
  cytidine + ATP = CMP + ADP + H(+) [RHEA:24674]
Step 1 of 1: uridine/cytidine kinase (EC 2.7.1.48). Genes: LOC109752101 (A0A453HK15), LOC109734042 (A0A453L7W2), AET7Gv20635600 (A0A453RM65)
  cytidine + ATP = CMP + ADP + H(+) [RHEA:24674]
  uridine + ATP = UMP + ADP + H(+) [RHEA:16825]

Not placed at a step:
Other members. Genes: AET1Gv20676500 (A0A452Z8W2), LOC109752101 (A0A453HJW1), LOC109734042 (A0A453L7V7), AET5Gv20664300 (A0A453L7W5), AET7Gv20635600 (A0A453RM60)
